A KEGG organism pathway
Organism: Haliotis asinina (tropical abalone) (Eukaryotes > Animals > other Protostomes > Mollusks)
Projected from a reference pathway through KEGG orthologs, so not all of it need apply to this organism.
Only part of this genome's gene assignments is listed here.

## Reaction sequence 1 (genes listed for only part of it)
(1) D-Glucose 1-phosphate => UDP-glucose. UTP + D-Glucose 1-phosphate <=> Diphosphate + UDP-glucose (R00289, EC 2.7.7.9). Catalysed by UTP--glucose-1-phosphate uridylyltransferase: 137293416.
(2) UDP-glucose => UDP-glucuronate. UDP-glucose + H2O + 2 NAD+ <=> UDP-glucuronate + 2 NADH + 2 H+ (R00286, EC 1.1.1.22). Catalysed by UDPglucose 6-dehydrogenase: 137273847.
(3) UDP-glucuronate <=> beta-D-Glucuronoside. UDP-glucuronate + ROH <=> UDP + beta-D-Glucuronoside (R01383, EC 2.4.1.17). Catalysed by glucuronosyltransferase: 137257516, 137257525, 137258558, 137275504, 137277785, 137282896, 137285488, 137285514, 137285540, 137285556, 137285572, 137294772, 137294773, 137299079.
(4) beta-D-Glucuronoside => D-Glucuronate. H2O + beta-D-Glucuronoside <=> D-Glucuronate + Alcohol (R01478, EC 3.2.1.31). Catalysed by beta-glucuronidase: 137256340, 137284582.
(5) D-Glucuronate <=> L-Gulonate. Reaction R01481.
(6) L-Gulonate <=> L-Gulono-1,4-lactone. Reaction R02933.
(7) L-Gulono-1,4-lactone => Ascorbate. L-Gulono-1,4-lactone + Oxygen <=> L-xylo-Hexulonolactone + Hydrogen peroxide (R03184, EC 1.1.3.8). Catalysed by L-gulonolactone oxidase: 137262206. Then: Ascorbate <=> L-xylo-Hexulonolactone (R00647). Non-enzymatic. Alternatively: L-Gulono-1,4-lactone + Oxygen <=> Ascorbate + Hydrogen peroxide (R10053, EC 1.1.3.8). Catalysed by L-gulonolactone oxidase: 137262206.

## Further reactions
myo-Inositol => D-Glucuronate. myo-Inositol + Oxygen <=> D-Glucuronate + H2O (R01184, EC 1.13.99.1). Catalysed by inositol oxygenase: 137298118.
L-Galactose => L-Galactono-1,4-lactone. L-Galactose + NAD+ <=> L-Galactono-1,4-lactone + NADH + H+ (R07675, EC 1.1.1.122). Catalysed by D-threo-aldose 1-dehydrogenase: 137261993.
UDP-glucuronate => D-Glucuronate. UDP-glucuronate + H2O <=> UDP + D-Glucuronate (R08615, EC 2.4.1.17). Catalysed by glucuronosyltransferase: 137257516, 137257525, 137258558, 137275504, 137277785, 137282896, 137285488, 137285514, 137285540, 137285556, 137285572, 137294772, 137294773, 137299079.
D-Glucuronolactone <=> D-Glucarate. D-Glucuronolactone + NAD+ + 2 H2O <=> D-Glucarate + NADH + H+ (R02957, EC 1.2.1.3). Catalysed by aldehyde dehydrogenase (NAD+): 137278664; aldehyde dehydrogenase family 9 member A1: 137256118; aldehyde dehydrogenase family 7 member A1: 137278564.
2,5-Dioxopentanoate <=> 2-Oxoglutarate. 2,5-Dioxopentanoate + NADP+ + H2O <=> 2-Oxoglutarate + NADPH + H+ (R00264, EC 1.2.1.3). Catalysed by aldehyde dehydrogenase (NAD+): 137278664.
Dehydroascorbate <=> Ascorbate. Dehydroascorbate + 2 Glutathione <=> Glutathione disulfide + Ascorbate (R01108, EC 1.8.5.1). Catalysed by glutathione dehydrogenase/transferase: 137295894.

Name of this pathway: Ascorbate and aldarate metabolism - Haliotis asinina (tropical abalone)
KEGG pathway hasi00053
Class: Metabolism > Carbohydrate metabolism
